Pathway: Inositol phosphate metabolism - Yersinia ruckeri YRB
KEGG pathway yru00562
Organism: Yersinia ruckeri YRB (Prokaryotes > Bacteria > Enterobacteria > Yersinia)
Projected from a reference pathway through KEGG orthologs, so not all of it need apply to this organism.
Class: Metabolism > Carbohydrate metabolism

Reactions
* 1D-myo-Inositol 3-phosphate => myo-Inositol. 1D-myo-Inositol 3-phosphate + H2O <=> myo-Inositol + Orthophosphate (R01187, EC 3.1.3.25). Catalysed by myo-inositol-1(or 4)-monophosphatase: suhB (BD65_1051).
* 1-Phosphatidyl-D-myo-inositol => Inositol 1-phosphate. 1-Phosphatidyl-D-myo-inositol + H2O <=> Inositol 1-phosphate + 1,2-Diacyl-sn-glycerol (R03332, EC 4.6.1.13). Catalysed by 1-phosphatidylinositol phosphodiesterase: BD65_1648, BD65_1649.
* Inositol 1-phosphate => myo-Inositol. Inositol 1-phosphate + H2O <=> myo-Inositol + Orthophosphate (R01185, EC 3.1.3.25). Catalysed by myo-inositol-1(or 4)-monophosphatase: suhB.
* Glycerone phosphate => D-Glyceraldehyde 3-phosphate. D-Glyceraldehyde 3-phosphate <=> Glycerone phosphate (R01015, EC 5.3.1.1). Catalysed by triosephosphate isomerase (TIM): tpiA (BD65_1853).
* myo-Inositol 4-phosphate => myo-Inositol. myo-Inositol 4-phosphate + H2O <=> myo-Inositol + Orthophosphate (R01186, EC 3.1.3.25). Catalysed by myo-inositol-1(or 4)-monophosphatase: suhB.
